Organism: Allium sativum
Source: MapMan bin assignment (PLAZA 5.0)

Genes assigned to this bin (1):
- Asa7G07198

MapMan bin: RNA processing > pre-mRNA splicing > U2-type-intron-specific major spliceosome > U2 small nuclear ribonucleoprotein particle (snRNP) > splicing factor 3B complex > component SF3B6
Identifier: 16.2.1.2.4.6
Parent bin: RNA processing > pre-mRNA splicing > U2-type-intron-specific major spliceosome > U2 small nuclear ribonucleoprotein particle (snRNP) > splicing factor 3B complex
